3',5'-cyclic AMP degradation in Caenorhabditis latens

Class: Purine metabolism. Proteins placed by automatic annotation (unreviewed entries).

Other members. Genes: FL83_06308 (A0A261CBW7)
